One subsystem of Path2Models BMID000000141232, a genome-scale metabolic model of Burkholderia vietnamiensis (strain G4 / LMG 22486): 24 reactions and 35 genes.
The model assigns no subsystems; reactions are grouped by the KEGG pathway of their KEGG reaction, so a group may be only a fragment of its pathway. Arrows are two-way because the pipeline did not curate directions.

1. R03898, EC 4.2.1.35
   H2O + citraconate(2-) ⇌ D-erythro-3-methylmalate(2-)  (intracellular)
   Genes: Bcep1808_4454 or Bcep1808_4456

2. (2R,3S)-3-methylmalate:NAD+ oxidoreductase, EC 1.1.1.85, 1.1.1.n5
   NADH(2-) + CO(2) + 2-oxobutanoate ⇌ D-erythro-3-methylmalate(2-) + NAD(+)  (intracellular)
   Genes: Bcep1808_4457

3. 3-Isopropylmalate:NAD+ oxidoreductase, EC 1.1.1.85
   H(+) + NADH(2-) + (2S)-2-isopropyl-3-oxosuccinate(2-) ⇌ NAD(+) + (2R,3S)-3-isopropylmalate(2-)  (intracellular)
   Genes: Bcep1808_4457 or MetaCyc_GJNA_4540_MONOMER

4. 3-Isopropylmalate hydro-lyase, EC 4.2.1.33
   (2R,3S)-3-isopropylmalate(2-) ⇌ 2-isopropylmaleate(2-) + H2O  (intracellular)
   Genes: Bcep1808_4454 or Bcep1808_4456 or MetaCyc_GJNA_4537_MONOMER or MetaCyc_GJNA_4539_MONOMER

5. 2-Isopropylmalate hydro-lyase, EC 4.2.1.33
   (2S)-2-isopropylmalate(2-) ⇌ 2-isopropylmaleate(2-) + H2O  (intracellular)
   Genes: Bcep1808_4454 or Bcep1808_4456 or MetaCyc_GJNA_4537_MONOMER or MetaCyc_GJNA_4539_MONOMER

6. L-leucine:NAD+ oxidoreductase (deaminating), EC 1.4.1.9
   H(+) + NADH(2-) + NH4(+) + 4-methyl-2-oxopentanoate ⇌ L-leucine zwitterion + H2O + NAD(+)  (intracellular)
   Genes: Bcep1808_2746

7. L-Leucine:2-oxoglutarate aminotransferase, EC 2.6.1.42, 2.6.1.6, 2.6.1.67
   4-methyl-2-oxopentanoate + L-glutamate ⇌ L-leucine zwitterion + 2-oxoglutarate  (intracellular)
   Genes: Bcep1808_2746 or MetaCyc_GJNA_2817_MONOMER

8. L-Valine:2-oxoglutarate aminotransferase, EC 2.6.1.42, 2.6.1.6
   3-methyl-2-oxobutanoate + L-glutamate ⇌ L-valine zwitterion + 2-oxoglutarate  (intracellular)
   Genes: Bcep1808_2746 or Bcep1808_1782 or MetaCyc_GJNA_2817_MONOMER

9. L-Isoleucine:2-oxoglutarate aminotransferase, EC 2.6.1.42, 2.6.1.67
   2-oxoglutarate + L-isoleucine zwitterion ⇌ (S)-3-methyl-2-oxovalerate + L-glutamate  (intracellular)
   Genes: Bcep1808_2746 or MetaCyc_GJNA_2817_MONOMER

10. (R)-2,3-Dihydroxy-3-methylpentanoate hydro-lyase, EC 4.2.1.9
   H2O + (S)-3-methyl-2-oxovalerate ⇌ (2R,3R)-2,3-dihydroxy-3-methylpentanoate  (intracellular)
   Genes: Bcep1808_4698 or Bcep1808_5602 or MetaCyc_GJNA_4781_MONOMER or MetaCyc_GJNA_5690_MONOMER

11. (R)-2,3-Dihydroxy-3-methylpentanoate:NADP+ oxidoreductase (isomerizing), EC 1.1.1.86
   H(+) + (R)-3-hydroxy-3-methyl-2-oxopentanoate + NADPH ⇌ (2R,3R)-2,3-dihydroxy-3-methylpentanoate + NADP(+)  (intracellular)
   Genes: Bcep1808_2347

12. (R)-2,3-Dihydroxy-3-methylbutanoate:NADP+ oxidoreductase (isomerizing), EC 1.1.1.86
   H(+) + 3-hydroxy-3-methyl-2-oxobutanoate + NADPH ⇌ NADP(+) + 2,3-dihydroxy-3-methylbutanoate  (intracellular)
   Genes: Bcep1808_2347

13. 2,3-Dihydroxy-3-methylbutanoate hydro-lyase, EC 4.2.1.9
   2,3-dihydroxy-3-methylbutanoate ⇌ H2O + 3-methyl-2-oxobutanoate  (intracellular)
   Genes: Bcep1808_4698 or Bcep1808_5602 or MetaCyc_GJNA_4781_MONOMER or MetaCyc_GJNA_5690_MONOMER

14. acetyl-CoA:3-methyl-2-oxobutanoate C-acetyltransferase (thioester-hydrolysing, carboxymethyl-forming), EC 2.3.3.13, 4.1.3.12
   H2O + acetyl-CoA(4-) + 3-methyl-2-oxobutanoate ⇌ H(+) + CoA + (2S)-2-isopropylmalate(2-)  (intracellular)
   Genes: Bcep1808_2344 or Bcep1808_2917 or MetaCyc_GJNA_2412_MONOMER or MetaCyc_GJNA_2990_MONOMER

15. L-Valine:pyruvate aminotransferase, EC 2.6.1.66
   3-methyl-2-oxobutanoate + L-alanine zwitterion ⇌ L-valine zwitterion + pyruvate  (intracellular)
   Genes: Bcep1808_1782 or Bcep1808_2746

16. pyruvate:2-oxobutanoate acetaldehydetransferase (decarboxylating), EC 2.2.1.6, 4.1.3.18
   H(+) + 2-oxobutanoate + pyruvate ⇌ (S)-2-hydroxy-2-ethyl-3-oxobutanoate + CO(2)  (intracellular)
   Genes: Bcep1808_0144 or Bcep1808_2348 or Bcep1808_2349 or Bcep1808_4169 or MetaCyc_GJNA_4250_MONOMER or MetaCyc_GJNA_147_MONOMER or MetaCyc_GJNA_2416_MONOMER or MetaCyc_GJNA_2417_MONOMER

17. (S)-2-Aceto-2-hydroxybutanoate:NADP+ oxidoreductase (isomerizing), EC 1.1.1.86, 5.4.99.3
   (S)-2-hydroxy-2-ethyl-3-oxobutanoate ⇌ (R)-3-hydroxy-3-methyl-2-oxopentanoate  (intracellular)
   Genes: Bcep1808_2347

18. pyruvate:pyruvate acetaldehydetransferase (decarboxylating), EC 2.2.1.6, 4.1.3.18
   H(+) + 2 pyruvate ⇌ CO(2) + 2-acetyllactate  (intracellular)
   Genes: Bcep1808_0144 or Bcep1808_2348 or Bcep1808_2349 or Bcep1808_4169 or MetaCyc_GJNA_4250_MONOMER or MetaCyc_GJNA_147_MONOMER or MetaCyc_GJNA_2416_MONOMER or MetaCyc_GJNA_2417_MONOMER

19. 2-Acetolactate methylmutase, EC 1.1.1.86, 5.4.99.3
   3-hydroxy-3-methyl-2-oxobutanoate ⇌ 2-acetyllactate  (intracellular)
   Genes: Bcep1808_2347

20. R01652, EC 1.1.1.85
   H(+) + (2S)-2-isopropyl-3-oxosuccinate(2-) ⇌ CO(2) + 4-methyl-2-oxopentanoate  (intracellular)
   Genes: Bcep1808_4457

21. L-Valine:NAD+ oxidoreductase(deaminating), EC 1.4.1.23, 1.4.1.9
   H(+) + NADH(2-) + NH4(+) + 3-methyl-2-oxobutanoate ⇌ L-valine zwitterion + H2O + NAD(+)  (intracellular)
   Genes: Bcep1808_1782 or Bcep1808_2746

22. L-Isoleucine:NAD+ oxidoreductase(deaminating), EC 1.4.1.9
   H2O + L-isoleucine zwitterion + NAD(+) ⇌ H(+) + NADH(2-) + NH4(+) + (S)-3-methyl-2-oxovalerate  (intracellular)
   Genes: Bcep1808_2746

23. L-threonine ammonia-lyase (2-oxobutanoate-forming), EC 4.3.1.19
   NH4(+) + 2-oxobutanoate ⇌ L-threonine zwitterion  (intracellular)
   Genes: Bcep1808_1873 or Bcep1808_2842 or Bcep1808_5000 or Bcep1808_5153 or Bcep1808_5464 or MetaCyc_GJNA_2914_MONOMER or MetaCyc_GJNA_5083_MONOMER or MetaCyc_GJNA_5236_MONOMER or MetaCyc_GJNA_5547_MONOMER

24. (R)-2-Methylmalate hydro-lyase, EC 4.2.1.35
   H2O + citraconate(2-) ⇌ D-citramalate(2-)  (intracellular)
   Genes: Bcep1808_4454 or Bcep1808_4456

Subsystem: Valine, leucine and isoleucine biosynthesis